# Protein biosynthesis > organelle machinery > translation elongation > elongation factor (EF-P)

Organism: Solanum tuberosum
Source: MapMan bin assignment (PLAZA 5.0)

Genes assigned to this bin (1):
- LOC102594735 (elongation factor P)

Identifier: 17.7.4.4
Parent bin: Protein biosynthesis > organelle machinery > translation elongation
